Murein Recycling in Sporomusa acidovorans Mol
Subsystem of EMBL GEMs Sporomusa acidovorans Mol, a genome-scale metabolic model of Sporomusa acidovorans Mol. It holds 26 reactions and 14 genes.
The model file names no subsystems; reactions are grouped by the subsystem or pathway that their identifiers have in BiGG, VMH, KEGG or MetaCyc, so a group may be only a fragment of its pathway.

1. D-alanine-D-alanine dipeptidase (ALAALAD), EC 3.4.13.22
   D-Alanyl-D-alanine + H2O → 2 D-Alanine  (cytosol)
   Genes: WP_093793324.1

2. Murein D,D-endopeptidase (murein4px4px4p) (periplasm) (MDDEP4pp)
   H2O + Three disacharide linked murein units (tetrapeptide crosslinked tetrapeptide (A2pm->D-ala) & tetrapeptide corsslinked tetrapeptide (A2pm->D-ala)) (middle of chain) → Three disacharide linked murein units (tetrapeptide crosslinked tetrapeptide (A2pm->D-ala), one uncrosslinked tetrapaptide) (middle of chain)  (periplasm)

3. Murein lytic transglycosylase (murein4px4p4p) (periplasm) (MLTGY4pp)
   Three disacharide linked murein units (tetrapeptide crosslinked tetrapeptide (A2pm->D-ala), one uncrosslinked tetrapaptide) (middle of chain) → N-Acetyl-D-glucosamine(anhydrous)N-Acetylmuramyl-tetrapeptide + Two disacharide linked murein units, tetrapeptide corsslinked tetrapeptide (A2pm->D-ala) (middle of chain)  (periplasm)
   Genes: WP_093791753.1 or WP_093793929.1 or WP_093797948.1

4. GlcNAc-anhMurNAc tetrapeptide transport in via proton symport (periplasm) (AGM4Pt2pp)
   N-Acetyl-D-glucosamine(anhydrous)N-Acetylmuramyl-tetrapeptide [periplasm] + H+ [periplasm] → N-Acetyl-D-glucosamine(anhydrous)N-Acetylmuramyl-tetrapeptide [cytosol] + H+ [cytosol]

5. N-Acetyl-D-glucosamine(anhydrous)N-Acetylmuramyl-tetrapeptide amidase (AGM4PA)
   N-Acetyl-D-glucosamine(anhydrous)N-Acetylmuramyl-tetrapeptide + H2O → L-alanine-D-glutamate-meso-2,6-diaminoheptanedioate-D-alanine + N-Acetyl-D-glucosamine(anhydrous)N-Acetylmuramic acid  (cytosol)
   Genes: WP_093794680.1 or WP_093795723.1

6. Tetrapeptide L,D-carboxypeptidase (4PCP)
   L-alanine-D-glutamate-meso-2,6-diaminoheptanedioate-D-alanine + H2O → L-alanine-D-glutamate-meso-2,6-diaminoheptanedioate + D-Alanine  (cytosol)
   Genes: WP_093793198.1

7. L-alanyl-gamma-D-glutamyl-meso-diaminopimelate hydrolase (LADGMDH)
   L-alanine-D-glutamate-meso-2,6-diaminoheptanedioate + H2O → Meso-2,6-Diaminoheptanedioate + L-alanine-D-glutamate  (cytosol)

8. L-alanyl-gamma-glutamate epimerase (ALAGLUE), EC 5.1.1.20
   L-alanine-D-glutamate ⇌ L-alanine-L-glutamate  (cytosol)

9. L-alanyl-gamma-L-glutamate peptidase (LALGP), EC 3.4.13.18
   L-alanine-L-glutamate + H2O → L-Alanine + L-Glutamate  (cytosol)
   Genes: WP_093796893.1

10. UDP-N-acetylmuramate:L-alanyl-gamma-D-glutamyl-meso-diaminopimelate ligase (UM3PL)
   L-alanine-D-glutamate-meso-2,6-diaminoheptanedioate + ATP + UDP-N-acetylmuramate → ADP + H+ + Phosphate + UDP-N-acetylmuramoyl-L-alanyl-D-gamma-glutamyl-meso-2,6-diaminopimelate  (cytosol)

11. N-Acetyl-D-glucosamine(anhydrous)N-Acetylmuramyl beta -1,4-N-acetylglucosaminidase (AGMH)
   N-Acetyl-D-glucosamine(anhydrous)N-Acetylmuramic acid + H2O → N-Acetyl-D-glucosamine + 1,6-anhydrous-N-Acetylmuramate  (cytosol)

12. N-acetylglucosamine kinase (ACGAMK), EC 2.7.1.59
   N-Acetyl-D-glucosamine + ATP → N-Acetyl-D-glucosamine 6-phosphate + ADP + H+  (cytosol)

13. 1,6-anhydrous-N-Acetylmuramate kinase (ANHMK)
   1,6-anhydrous-N-Acetylmuramate + ATP + H2O → N-acetylmuramate 6-phosphate + ADP + H+  (cytosol)
   Genes: WP_093792242.1

14. N-Acetyl-D-glucosamine(anhydrous)N-Acetylmuramyl-tetrapeptide L,D-carboxypeptidase (AGM4PCP)
   N-Acetyl-D-glucosamine(anhydrous)N-Acetylmuramyl-tetrapeptide + H2O → D-Alanine + N-Acetyl-D-glucosamine(anhydrous)N-Acetylmuramyl-tripeptide  (cytosol)
   Genes: WP_093793198.1

15. N-Acetyl-D-glucosamine(anhydrous)N-Acetylmuramyl-tripeptide amidase (AGM3PA)
   N-Acetyl-D-glucosamine(anhydrous)N-Acetylmuramyl-tripeptide + H2O → L-alanine-D-glutamate-meso-2,6-diaminoheptanedioate + N-Acetyl-D-glucosamine(anhydrous)N-Acetylmuramic acid  (cytosol)
   Genes: WP_093794680.1 or WP_093795723.1

16. N-Acetyl-D-glucosamine(anhydrous)N-Acetylmuramyl-tetrapeptide beta -1,4-N-acetylglucosaminidase (AGM4PH)
   N-Acetyl-D-glucosamine(anhydrous)N-Acetylmuramyl-tetrapeptide + H2O → N-Acetyl-D-glucosamine + 1,6-anhydrous-N-Acetylmuramyl-tetrapeptide  (cytosol)

17. Anhydrous-N-Acetylmuramyl-tetrapeptide amidase (AM4PA)
   1,6-anhydrous-N-Acetylmuramyl-tetrapeptide + H2O → L-alanine-D-glutamate-meso-2,6-diaminoheptanedioate-D-alanine + 1,6-anhydrous-N-Acetylmuramate  (cytosol)
   Genes: WP_093794680.1 or WP_093795723.1

18. Anhydrous-N-Acetylmuramyl-tetrapeptide L,D-carboxypeptidase (AM4PCP)
   1,6-anhydrous-N-Acetylmuramyl-tetrapeptide + H2O → D-Alanine + 1,6-anhydrous-N-Acetylmuramyl-tripeptide  (cytosol)
   Genes: WP_093793198.1

19. Anhydrous-N-Acetylmuramyl-tripeptide amidase (AM3PA)
   1,6-anhydrous-N-Acetylmuramyl-tripeptide + H2O → L-alanine-D-glutamate-meso-2,6-diaminoheptanedioate + 1,6-anhydrous-N-Acetylmuramate  (cytosol)
   Genes: WP_093794680.1 or WP_093795723.1

20. Murein D,D-endopeptidase (murein4px4p) (periplasm) (MDDEP1pp)
   H2O + Two disacharide linked murein units, tetrapeptide corsslinked tetrapeptide (A2pm->D-ala) (middle of chain) → Two linked disacharide tetrapeptide murein units (uncrosslinked, middle of chain)  (periplasm)

21. Murein lytic transglycosylase (murein4p4p) (periplasm) (MLTGY1pp)
   Two linked disacharide tetrapeptide murein units (uncrosslinked, middle of chain) → 2 N-Acetyl-D-glucosamine(anhydrous)N-Acetylmuramyl-tetrapeptide  (periplasm)
   Genes: WP_093791753.1 or WP_093793929.1 or WP_093797948.1

22. Murein L,D-endopeptidase (murein3px3p) (periplasm) (MLDEP1pp)
   H2O + Two disacharide linked murein units, tripeptide crosslinked tripeptide (A2pm->A2pm) (middle of chain) → Two linked disacharide tripeptide murein units (uncrosslinked, middle of chain)  (periplasm)
   Genes: WP_093791654.1 or WP_093793880.1 or WP_093794485.1 or WP_093794912.1 or WP_093796340.1

23. Murein lytic transglycosylase (murein3p3p) (periplasm) (MLTGY3pp)
   Two linked disacharide tripeptide murein units (uncrosslinked, middle of chain) → 2 N-Acetyl-D-glucosamine(anhydrous)N-Acetylmuramyl-tripeptide  (periplasm)
   Genes: WP_093791753.1 or WP_093793929.1 or WP_093797948.1

24. GlcNAc-anhMurNAc tripeptide transport in via proton symport (periplasm) (AGM3Pt2pp)
   N-Acetyl-D-glucosamine(anhydrous)N-Acetylmuramyl-tripeptide [periplasm] + H+ [periplasm] → N-Acetyl-D-glucosamine(anhydrous)N-Acetylmuramyl-tripeptide [cytosol] + H+ [cytosol]

25. Murein L,D-endopeptidase (murein5px3p) (periplasm) (MLDEP2pp)
   H2O + Two disacharide linked murein units, pentapeptide corsslinked tripeptide (A2pm->A2pm) (middle of chain) → Two linked disacharide pentapeptide and tripeptide murein units (uncrosslinked, middle of chain)  (periplasm)
   Genes: WP_093791654.1 or WP_093793880.1 or WP_093794485.1 or WP_093794912.1 or WP_093796340.1

26. Murein lytic transglycosylase (murein4p3p) (periplasm) (MLTGY2pp)
   Two linked disacharide tetrapeptide and tripeptide murein units (uncrosslinked, middle of chain) → N-Acetyl-D-glucosamine(anhydrous)N-Acetylmuramyl-tripeptide + N-Acetyl-D-glucosamine(anhydrous)N-Acetylmuramyl-tetrapeptide  (periplasm)
   Genes: WP_093791753.1 or WP_093793929.1 or WP_093797948.1